MapMan bin: Cell wall organisation > pectin > modification and degradation
Species: Citrus clementina
Database: MapMan bin assignment (PLAZA 5.0)
Identifier: 21.3.5
Parent bin: Cell wall organisation > pectin
Child terms with annotated genes: Cell wall organisation > pectin > modification and degradation > polygalacturonase activities (12); Cell wall organisation > pectin > modification and degradation > pectate lyase (14); Cell wall organisation > pectin > modification and degradation > pectin lyase (1); Cell wall organisation > pectin > modification and degradation > pectin acetylesterase (8)

Cell wall organisation > pectin > modification and degradation > polygalacturonase activities (12):
LOC18031919, LOC18035005, LOC18043481, LOC18043482, LOC18043783, LOC18043787, LOC18044854, LOC18046097, LOC18047597, LOC18050864, LOC18050865, LOC18051079

Cell wall organisation > pectin > modification and degradation > pectate lyase (14):
- Ciclev10031653m.g
- LOC18032461 (probable pectate lyase 1)
- LOC18038004 (probable pectate lyase 19)
- LOC18039831 (probable pectate lyase 19)
- LOC18039898 (pectate lyase)
- LOC18040027 (probable pectate lyase 12)
- LOC18044171 (probable pectate lyase 5)
- LOC18044292 (probable pectate lyase 13)
- LOC18045929 (pectate lyase)
- LOC18047640 (probable pectate lyase 8)
- LOC18048635 (probable pectate lyase 18)
- LOC18050474 (putative pectate lyase 2)
- LOC18053419 (pectate lyase)
- LOC18055139 (probable pectate lyase 22)

Cell wall organisation > pectin > modification and degradation > pectin lyase (1):
LOC18046014

Cell wall organisation > pectin > modification and degradation > pectin acetylesterase (8):
- LOC18033611 (pectin acetylesterase 10)
- LOC18033503 (pectin acetylesterase 9)
- LOC18040742 (pectin acetylesterase 8)
- Ciclev10030247m.g
- LOC18050278 (pectin acetylesterase 6)
- LOC18038730 (pectin acetylesterase 5)
- Ciclev10001371m.g
- LOC18040741 (pectin acetylesterase 8)
